Oxidative phosphorylation - Bifidobacterium scardovii
KEGG pathway bsca00190
Organism: Bifidobacterium scardovii (Prokaryotes > Bacteria > Actinomycetota > Bifidobacterium)
Derived from the reference map by orthology, which does not show that the pathway is active here.
Class: Metabolism > Energy metabolism

Reactions:
Succinate + Quinone => Fumarate + Hydroquinone. Quinone + Succinate <=> Hydroquinone + Fumarate (R02164, EC 1.3.5.1). Catalysed by succinate dehydrogenase flavoprotein subunit: BBSC_1639; succinate dehydrogenase iron-sulfur subunit: BBSC_1640.

Other genes on the map:
BBSC_0323: ATP synthase alpha subunit [K02111; EC 7.1.2.2, 7.2.2.1]
BBSC_0325: ATP synthase beta subunit [K02112; EC 7.1.2.2, 7.2.2.1]
BBSC_0324: ATP synthase gamma subunit [K02115]
BBSC_0322: ATP synthase delta subunit [K02113]
BBSC_0326: ATP synthase epsilon subunit [K02114]
BBSC_0319: ATP synthase subunit A [K02108]
BBSC_0321: ATP synthase subunit B [K02109]
BBSC_0320: ATP synthase subunit C [K02110]
BBSC_0305: inorganic pyrophosphatase [K01507; EC 3.6.1.1]
BBSC_2347: polyphosphate kinase [K00937; EC 2.7.4.1]

Modules complete in this genome:
F-type ATPase, prokaryotes and chloroplasts (M00157)
